Siroheme biosynthesis in Dyella jiangningensis

Class: Porphyrin-containing compound metabolism. Proteins placed by automatic annotation (unreviewed entries).

Sub-pathway: sirohydrochlorin from precorrin-2
Step 1 of 1: precorrin-2 dehydrogenase (EC 1.3.1.76). Genes: CA260_14290 (A0A328NYS4)
  precorrin-2 + NAD(+) = sirohydrochlorin + NADH + 2 H(+) [RHEA:15613]
